Vesicle trafficking > post-Golgi trafficking > vesicle tethering > Golgin-mediated tethering
Triticum dicoccoides, MapMan bin assignment (PLAZA 5.0)

Identifier: 22.3.4.10
Parent bin: Vesicle trafficking > post-Golgi trafficking > vesicle tethering
Child terms with annotated genes: Vesicle trafficking > post-Golgi trafficking > vesicle tethering > Golgin-mediated tethering > golgin (GRIP) (2); Vesicle trafficking > post-Golgi trafficking > vesicle tethering > Golgin-mediated tethering > golgin (CASP) (2); Vesicle trafficking > post-Golgi trafficking > vesicle tethering > Golgin-mediated tethering > golgin (GC1) (1); Vesicle trafficking > post-Golgi trafficking > vesicle tethering > Golgin-mediated tethering > golgin (GC2) (2); Vesicle trafficking > post-Golgi trafficking > vesicle tethering > Golgin-mediated tethering > golgin (GC3/GC4) (2); Vesicle trafficking > post-Golgi trafficking > vesicle tethering > Golgin-mediated tethering > golgin (GC5/TMF) (2); Vesicle trafficking > post-Golgi trafficking > vesicle tethering > Golgin-mediated tethering > golgin (GC6) (2)

Vesicle trafficking > post-Golgi trafficking > vesicle tethering > Golgin-mediated tethering > golgin (GRIP) (2):
- LOC119354408 (protein GRIP-like)
- LOC119363692 (protein GRIP-like)

Vesicle trafficking > post-Golgi trafficking > vesicle tethering > Golgin-mediated tethering > golgin (CASP) (2):
TRIDC4AG041900, TRIDC4BG007100

Vesicle trafficking > post-Golgi trafficking > vesicle tethering > Golgin-mediated tethering > golgin (GC1) (1):
LOC119276830

Vesicle trafficking > post-Golgi trafficking > vesicle tethering > Golgin-mediated tethering > golgin (GC2) (2):
LOC119356806, TRIDC2BG077330

Vesicle trafficking > post-Golgi trafficking > vesicle tethering > Golgin-mediated tethering > golgin (GC3/GC4) (2):
- TRIDC7BG031420
- LOC119331681 (golgin candidate 3-like)

Vesicle trafficking > post-Golgi trafficking > vesicle tethering > Golgin-mediated tethering > golgin (GC5/TMF) (2):
- LOC119291604 (golgin candidate 5-like)
- LOC119349505 (golgin candidate 5-like)

Vesicle trafficking > post-Golgi trafficking > vesicle tethering > Golgin-mediated tethering > golgin (GC6) (2):
LOC119307878, TRIDC5AG015170
